A KEGG organism pathway
Organism: Propionimicrobium sp. PCR01-08-3 (Prokaryotes > Bacteria > Actinomycetota > Propionimicrobium)
The steps and any description are KEGG's general ones. This genome's genes are matched to them by orthology.

## Genes
- QQ658_05795: anthranilate synthase component I [K01657; EC 4.1.3.27]
- QQ658_14260: glycosyltransferase family 2 protein [K12990; EC 2.4.1.-]
- QQ658_09055: 3-deoxy-7-phosphoheptulonate synthase class II [K01626; EC 2.5.1.54]
- QQ658_02650: glutamate decarboxylase [K01580; EC 4.1.1.15]
- lsrF (QQ658_13050): 3-hydroxy-5-phosphonooxypentane-2,4-dione thiolase [K08321; EC 2.3.1.245]
- QQ658_07160: ABC transporter substrate-binding protein [K01999]
- QQ658_07270: ABC transporter substrate-binding protein [K01999]
- QQ658_07155: ABC transporter permease [K01997]
- QQ658_07265: branched-chain amino acid ABC transporter permease [K01997]
- QQ658_07260: branched-chain amino acid ABC transporter permease [K01998]
- QQ658_07150: ABC transporter ATP-binding protein [K01995]
- QQ658_07255: ABC transporter ATP-binding protein [K01995]
- QQ658_07145: ABC transporter ATP-binding protein [K01996]
- QQ658_07250: ABC transporter ATP-binding protein [K01996]
- QQ658_07730: N-acyl homoserine lactonase family protein [K13075; EC 3.1.1.81]
- QQ658_03675: long-chain fatty acid--CoA ligase [K01897; EC 6.2.1.3]
- QQ658_13380: long-chain-fatty-acid--CoA ligase [K01897; EC 6.2.1.3]
- QQ658_15020: AMP-binding protein [K01897; EC 6.2.1.3]
- QQ658_06400: ABC transporter substrate-binding protein [K15580]
- QQ658_06405: ABC transporter permease [K15581]
- QQ658_06410: ABC transporter permease [K15582]
- QQ658_06415: ABC transporter ATP-binding protein [K10823]
- QQ658_13210: ABC transporter ATP-binding protein [K10823]
- QQ658_00670: ABC transporter substrate-binding protein [K02035]
- QQ658_03175: ABC transporter substrate-binding protein [K02035]
- QQ658_05440: ABC transporter substrate-binding protein [K02035]
- QQ658_10550: ABC transporter substrate-binding protein [K02035]
- QQ658_13250: ABC transporter substrate-binding protein [K02035]
- QQ658_00675: ABC transporter permease [K02033]
- QQ658_03180: ABC transporter permease [K02033]
- QQ658_05445: ABC transporter permease [K02033]
- QQ658_10555: ABC transporter permease [K02033]
- QQ658_13245: ABC transporter permease [K02033]
- QQ658_00680: ABC transporter permease [K02034]
- QQ658_03185: ABC transporter permease [K02034]
- QQ658_05450: ABC transporter permease [K02034]
- QQ658_10560: ABC transporter permease subunit [K02034]
- QQ658_13240: ABC transporter permease [K02034]
- QQ658_00685: ABC transporter ATP-binding protein [K02031]
- QQ658_03190: ABC transporter ATP-binding protein [K02031]
- QQ658_05455: ABC transporter ATP-binding protein [K02031]
- QQ658_10565: ATP-binding cassette domain-containing protein [K02031]
- QQ658_05460: ATP-binding cassette domain-containing protein [K02032]
- yidC (QQ658_14025): membrane protein insertase YidC [K03217]
- secE (QQ658_02020): preprotein translocase subunit SecE [K03073]
- secG (QQ658_08740): preprotein translocase subunit SecG [K03075]
- secY (QQ658_02235): preprotein translocase subunit SecY [K03076]
- yajC (QQ658_05910): preprotein translocase subunit YajC [K03210]
- secA (QQ658_05225): preprotein translocase subunit SecA [K03070; EC 7.4.2.8]
- ftsY (QQ658_08300): signal recognition particle-docking protein FtsY [K03110]
- ffh (QQ658_08295): signal recognition particle protein [K03106; EC 3.6.5.4]

Name of this pathway: Quorum sensing - Propionimicrobium sp. PCR01-08-3
KEGG pathway prop02024
Class: Cellular Processes > Cellular community - prokaryotes
